# One carbon pool by folate - Pectobacterium parmentieri RNS 08-42-1A
KEGG pathway ppar00670
Organism: Pectobacterium parmentieri RNS 08-42-1A (Prokaryotes > Bacteria > Enterobacteria > Pectobacterium)
Genes are placed on KEGG's reference pathway by orthology. The organism may not use every step.
Class: Metabolism > Metabolism of cofactors and vitamins

C1-unit interconversion, prokaryotes (module M00140, partly present):
1) Tetrahydrofolate <=> 5,10-Methylenetetrahydrofolate. 5,10-Methylenetetrahydrofolate + Glycine + H2O <=> Tetrahydrofolate + L-Serine (R00945, EC 2.1.2.1). Catalysed by glycine hydroxymethyltransferase: A8F97_12700, glyA (A8F97_21405).
2) 5,10-Methylenetetrahydrofolate <=> 5,10-Methenyltetrahydrofolate. 5,10-Methylenetetrahydrofolate + NADP+ <=> 5,10-Methenyltetrahydrofolate + NADPH (R01220, EC 1.5.1.5). Catalysed by methylenetetrahydrofolate dehydrogenase (NADP+) / methenyltetrahydrofolate cyclohydrolase: A8F97_12140.
3) 5,10-Methenyltetrahydrofolate <=> 10-Formyltetrahydrofolate. 5,10-Methenyltetrahydrofolate + H2O <=> 10-Formyltetrahydrofolate + H+ (R01655, EC 3.5.4.9). Catalysed by methylenetetrahydrofolate dehydrogenase (NADP+) / methenyltetrahydrofolate cyclohydrolase: A8F97_12140.
4) 10-Formyltetrahydrofolate <=> Tetrahydrofolate. Reaction R00943. No gene is listed for this step.

Further reactions:
- 5-Methyltetrahydrofolate <=> Tetrahydrofolate. 5-Methyltetrahydrofolate + L-Homocysteine <=> Tetrahydrofolate + L-Methionine (R00946, EC 2.1.1.13). Catalysed by 5-methyltetrahydrofolate--homocysteine methyltransferase: A8F97_21745.
- Tetrahydrofolate <=> 5,10-Methylenetetrahydrofolate. [Protein]-S8-aminomethyldihydrolipoyllysine + Tetrahydrofolate <=> Dihydrolipoylprotein + 5,10-Methylenetetrahydrofolate + Ammonia (R04125, EC 2.1.2.10). Catalysed by glycine cleavage system T protein (aminomethyltransferase): gcvT (A8F97_14750).
- 5,10-Methylenetetrahydrofolate <=> Dihydrofolate. dUMP + 5,10-Methylenetetrahydrofolate <=> Dihydrofolate + dTMP (R02101, EC 2.1.1.45). Catalysed by thymidylate synthase: A8F97_01670.
- Dihydrofolate <=> Tetrahydrofolate. Tetrahydrofolate + NAD+ <=> Dihydrofolate + NADH + H+ (R00936, EC 1.5.1.3). Catalysed by dihydrofolate reductase: folA (A8F97_22305); dihydromonapterin reductase / dihydrofolate reductase: A8F97_05775.
- Dihydrofolate <=> Tetrahydrofolate. Tetrahydrofolate + NADP+ <=> Dihydrofolate + NADPH + H+ (R00939, EC 1.5.1.3). Catalysed by dihydrofolate reductase: folA; dihydromonapterin reductase / dihydrofolate reductase: A8F97_05775.
- 5,10-Methylenetetrahydrofolate => 5-Methyltetrahydrofolate. 5-Methyltetrahydrofolate + NAD+ <=> 5,10-Methylenetetrahydrofolate + NADH + H+ (R07168, EC 1.5.1.54). Catalysed by methylenetetrahydrofolate reductase (NADH): A8F97_17460.
- 5,10-Methenyltetrahydrofolate => Folinic acid. Folinic acid <=> 5,10-Methenyltetrahydrofolate + H2O (R02300, EC 2.1.2.10). Catalysed by glycine cleavage system T protein (aminomethyltransferase): gcvT.
- Folinic acid => 5,10-Methenyltetrahydrofolate. ATP + Folinic acid + H+ <=> ADP + Orthophosphate + 5,10-Methenyltetrahydrofolate (R02301, EC 6.3.3.2). Catalysed by 5-formyltetrahydrofolate cyclo-ligase: A8F97_15655.
- 5,10-Methenyltetrahydrofolate => Tetrahydrofolate. 5'-Phosphoribosylglycinamide + 5,10-Methenyltetrahydrofolate + H2O <=> 5'-Phosphoribosyl-N-formylglycinamide + Tetrahydrofolate (R04326, EC 2.1.2.2). Catalysed by phosphoribosylglycinamide formyltransferase 1: A8F97_02710.
- 10-Formyltetrahydrofolate => Tetrahydrofolate. 10-Formyltetrahydrofolate + H2O <=> Formate + Tetrahydrofolate (R00944, EC 3.5.1.10). Catalysed by formyltetrahydrofolate deformylase: A8F97_07240.
- 10-Formyltetrahydrofolate => Tetrahydrofolate. L-Methionyl-tRNA + 10-Formyltetrahydrofolate <=> Tetrahydrofolate + N-Formylmethionyl-tRNA (R03940, EC 2.1.2.9). Catalysed by methionyl-tRNA formyltransferase: A8F97_21635.
- 10-Formyltetrahydrofolate <=> Tetrahydrofolate. 10-Formyltetrahydrofolate + 5'-Phosphoribosylglycinamide <=> Tetrahydrofolate + 5'-Phosphoribosyl-N-formylglycinamide (R04325, EC 2.1.2.2). Catalysed by phosphoribosylglycinamide formyltransferase 1: A8F97_02710.
- 10-Formyltetrahydrofolate <=> Tetrahydrofolate. 10-Formyltetrahydrofolate + 1-(5'-Phosphoribosyl)-5-amino-4-imidazolecarboxamide <=> Tetrahydrofolate + 1-(5'-Phosphoribosyl)-5-formamido-4-imidazolecarboxamide (R04560, EC 2.1.2.3). Catalysed by phosphoribosylaminoimidazolecarboxamide formyltransferase / IMP cyclohydrolase: A8F97_17230.
- Folate => Tetrahydrofolate. Tetrahydrofolate + 2 NAD+ <=> Folate + 2 NADH + 2 H+ (R00937, EC 1.5.1.3). Catalysed by dihydrofolate reductase: folA.
- Folate => Tetrahydrofolate. Tetrahydrofolate + 2 NADP+ <=> Folate + 2 NADPH + 2 H+ (R00940, EC 1.5.1.3). Catalysed by dihydrofolate reductase: folA.
- Folate <=> Dihydrofolate. Dihydrofolate + NAD+ <=> Folate + NADH + H+ (R02235, EC 1.5.1.3). Catalysed by dihydrofolate reductase: folA.
- Folate <=> Dihydrofolate. Dihydrofolate + NADP+ <=> Folate + NADPH + H+ (R02236, EC 1.5.1.3). Catalysed by dihydrofolate reductase: folA.

Modules complete in this genome:
- Tetrahydrofolate biosynthesis, GTP => THF (M00126)
- Glycine cleavage system (M00621)
